Phospholipid metabolism in Propionispira arboris

Class: Lipid metabolism. Proteins placed by automatic annotation (unreviewed entries).

Member: acyl phosphate:glycerol-3-phosphate acyltransferase (EC 2.3.1.275). Genes: plsY (SAMN05660742_10359, A0A1H6VUA5)
  an acyl phosphate + sn-glycerol 3-phosphate = a 1-acyl-sn-glycero-3-phosphate + phosphate [RHEA:34075]
Member: phosphate acyltransferase (EC 2.3.1.274). Genes: plsX (SAMN05660742_10377, A0A1H6VT03)
  a fatty acyl-[ACP] + phosphate = an acyl phosphate + holo-[ACP] [RHEA:42292]
